Alginate biosynthesis in Pigmentiphaga litoralis

Class: Glycan biosynthesis. Proteins placed by automatic annotation (unreviewed entries).

Other members. Genes: FHW18_002760 (A0A7Y9LL12)
